A KEGG organism pathway
Organism: Treponema phagedenis (Prokaryotes > Bacteria > Spirochaetota > Treponema)
Genes are placed on KEGG's reference pathway by orthology. The organism may not use every step.

## Genes
* FUT81_06625: 5-formyltetrahydrofolate cyclo-ligase [K01934; EC 6.3.3.2]
* FUT81_05625: dihydrofolate reductase [K00287; EC 1.5.1.3]
* FUT81_05845: glycine hydroxymethyltransferase [K00600; EC 2.1.2.1]

The pathway described above: Folate transport and metabolism - Treponema phagedenis
KEGG pathway tphg04981
Class: Organismal Systems > Digestive system
